L-ascorbate biosynthesis in Streptomyces adustus

Class: Cofactor biosynthesis. Proteins placed by automatic annotation (unreviewed entries).

Other members. Genes: FNH09_12020 (A0A5N8VDE1)
